Coenzyme A biosynthesis in Turicimonas muris

Class: Cofactor biosynthesis. Proteins placed by automatic annotation (unreviewed entries).

Sub-pathway: CoA from (R)-pantothenate
Step 1 of 5: pantothenate kinase (EC 2.7.1.33). Genes: coaX (ADH67_04115, A0A227KRF8)
  (R)-pantothenate + ATP = (R)-4'-phosphopantothenate + ADP + H(+) [RHEA:16373]
Step 3 of 5: phosphopantothenoylcysteine decarboxylase (EC 4.1.1.36); phosphopantothenate--cysteine ligase (CTP) (EC 6.3.2.5). Genes: coaBC (ADH67_01040, A0A227KQW3)
  N-[(R)-4-phosphopantothenoyl]-L-cysteine + H(+) = (R)-4'-phosphopantetheine + CO2 [RHEA:16793]
  (R)-4'-phosphopantothenate + L-cysteine + CTP = N-[(R)-4-phosphopantothenoyl]-L-cysteine + CMP + diphosphate + H(+) [RHEA:19397]
Step 4 of 5: pantetheine-phosphate adenylyltransferase (EC 2.7.7.3). Genes: coaD (ADH67_08975, A0A227KHV6)
  (R)-4'-phosphopantetheine + ATP + H(+) = 3'-dephospho-CoA + diphosphate [RHEA:19801]
Step 5 of 5: dephospho-CoA kinase (EC 2.7.1.24). Genes: coaE (ADH67_07750, A0A227KKD8)
  3'-dephospho-CoA + ATP = ADP + CoA + H(+) [RHEA:18245]
